One subsystem of EMBL GEMs Modestobacter marinus BC501, a genome-scale metabolic model of Modestobacter marinus BC501: 3 reactions and 4 genes.
The model file names no subsystems; reactions are grouped by the subsystem or pathway that their identifiers have in BiGG, VMH, KEGG or MetaCyc, so a group may be only a fragment of its pathway.

- ATP + L-Glutamate + Ammonium -> ADP + L-Glutamine + H+ + Phosphate in the cytosol. Glutamine synthetase (EC 6.3.1.2), encoded by WP_014739947.1.
- 2-Oxoglutarate + L-Glutamine + H+ + NADPH -> 2 L-Glutamate + NADP+ in the cytosol. Glutamate synthase (NADPH) (EC 1.4.1.13), encoded by WP_014741398.1 and WP_014741399.1.
- L-Glutamate + H2O + NAD+ -> 2-Oxoglutarate + H+ + NADH + Ammonium in the cytosol. Glutamate dehydrogenase  NAD (EC 1.4.1.4), encoded by WP_014743429.1.

Subsystem: Glutamate metabolism